MapMan bin: Carbohydrate metabolism > oligosaccharide metabolism > raffinose alpha-galactosidase
Species: Setaria viridis
Database: MapMan bin assignment (PLAZA 5.0)
Identifier: 3.4.4
Parent bin: Carbohydrate metabolism > oligosaccharide metabolism

Genes assigned to this bin (2):
- LOC117846586 (probable galactinol--sucrose galactosyltransferase 2)
- LOC117838470 (probable galactinol--sucrose galactosyltransferase 2)
